Organism: Drosophila melanogaster

Inferred computationally, by protein orthology, from the curated human pathway; names of forms and residue numbers follow that pathway's proteins.

Steps (the source gives no order):

1. RHOT2 hydrolyzes GTP
Equation: H2O [cytosol] + RHOT1:GTP [mitochondrial outer membrane] => RHOT1:GDP [mitochondrial outer membrane] + Pi [cytosol]
Catalysed by: RHOT1:GTP [mitochondrial outer membrane], GTPase activity (EC 3.6.5.-)
Where:
  RHOT1:GTP = complex of GTP, RHOT1 (Miro)
  RHOT1:GDP = complex of RHOT1 (Miro), GDP
PMID: 30513825

2. RHOT2 binds effectors at the mitochondrial outer membrane
Equation: RHOT1:GTP [mitochondrial outer membrane] + RHOT2 effectors [cytosol] => RHOT2:GTP:RHOT2 effectors [mitochondrial outer membrane]
Where:
  RHOT2 effectors = any of MFN1 (Marf), Homologues of MFN2, milt
  Homologues of MFN2 = any of MFN2 (fzo), MFN2 (Marf)
  RHOT2:GTP:RHOT2 effectors = complex of RHOT1:GTP, RHOT2 effectors
PMID: 31479585, 16630562, 29694881, 30111583

Participating genes (4): Marf, Miro, fzo, milt

Pathway: RHOT2 GTPase cycle
Reactome R-DME-9013419

Parent pathway: Miro GTPase Cycle

PMID: 26707701, 30513825, 31894645